CMP-3-deoxy-D-manno-octulosonate biosynthesis in Methylocaldum marinum

Class: Nucleotide-sugar biosynthesis. Proteins placed by automatic annotation (unreviewed entries).

Sub-pathway: CMP-3-deoxy-D-manno-octulosonate from 3-deoxy-D-manno-octulosonate and CTP
Step 1 of 1: 3-deoxy-manno-octulosonate cytidylyltransferase (EC 2.7.7.38). Genes: kdsB (sS8_1137, A0A250KTI3)
  3-deoxy-alpha-D-manno-oct-2-ulosonate + CTP = CMP-3-deoxy-beta-D-manno-octulosonate + diphosphate [RHEA:23448]
